Type VI secretion system in Niveibacterium microcysteis HC41

Genome GCF_017161445.1 (Betaproteobacteria); 16 of 25 orthologous groups present.

- TssA, Type VI secretion system cap component TssA/VasJ/EvfE, contains ImpA_N domain (COG3515): JY500_RS08890 (WP_206256099.1, 353 aa), JY500_RS10450 (WP_206256302.1, 346 aa)
- TssB, Type VI secretion system sheath component TssB/VipA/Hcp2 (COG3516): JY500_RS04380 (WP_206255179.1, 168 aa), JY500_RS10445 (WP_172199798.1, 169 aa)
- TssC, Type VI secretion system sheath component TssC/VipB (COG3517): JY500_RS04385 (WP_172203494.1, 494 aa), JY500_RS10440 (WP_172199795.1, 497 aa), JY500_RS22245 (WP_246479929.1, 186 aa), JY500_RS22250 (WP_246479934.1, 303 aa)
- TssD, Type VI secretion system tube protein TssD/Hcp (COG3157): JY500_RS04390 (WP_172203495.1, 167 aa), JY500_RS10430 (WP_172199789.1, 163 aa), JY500_RS10435 (WP_172199792.1, 162 aa)
- TssE, Type VI secretion system baseplate component TssE (COG3518): JY500_RS04395 (WP_206255180.1, 164 aa), JY500_RS10420 (WP_246479869.1, 155 aa)
- TssF, Type VI secretion system baseplate component TssF/VasA (COG3519): JY500_RS04400 (WP_206255181.1, 613 aa), JY500_RS10415 (WP_206256299.1, 624 aa)
- TssG, Type VI secretion system baseplate component TssG (COG3520): JY500_RS04405 (WP_206255182.1, 346 aa), JY500_RS10410 (WP_206256298.1, 354 aa), JY500_RS21930 (WP_206256572.1, 334 aa)
- TssI, Type VI secretion system spike component VgrG/TssI (COG3501): JY500_RS00025 (WP_206254623.1, 988 aa), JY500_RS01920 (WP_206254881.1, 241 aa), JY500_RS10390 (WP_206256295.1, 707 aa), JY500_RS11620 (WP_206252490.1, 721 aa), JY500_RS16520 (WP_206253853.1, 920 aa), JY500_RS17795 (WP_206254014.1, 1034 aa)
- TssJ, Type VI secretion system outer membrane lipoprotein TssJ/VasD/EvfM/SciN (COG3521): JY500_RS04370 (WP_206255177.1, 257 aa), JY500_RS10320 (WP_206256285.1, 159 aa)
- TssK, Type VI secretion system baseplate component TssK/ImpJ/VasE (COG3522): JY500_RS04365 (WP_246479787.1, 448 aa), JY500_RS10325 (WP_206256286.1, 445 aa)
- TssL, Type VI secretion system membrane component TssL/VasF/DotU (COG3455): JY500_RS04360 (WP_206255175.1, 258 aa), JY500_RS10330 (WP_246479863.1, 405 aa)
- TssM, Type VI secretion system membrane component TssM/ImcF/VasK (COG3523): JY500_RS10335 (WP_206256288.1, 1183 aa), JY500_RS15915 (WP_206253776.1, 1219 aa)
- Fha1, Type VI secretion system component, contains N-terminal FHA domain (COG3456): JY500_RS22125 (WP_246479894.1, 312 aa)
- PAAR, Type VI secretion system tip component, contains N-terminal Pro-Ala-Ala-Arg (PAAR) domain (COG4104): JY500_RS15925 (WP_172197282.1, 88 aa)
- TagF, Type VI secretion system regulator TagF/ImpM/SciT (COG3913): JY500_RS10340 (WP_206256289.1, 218 aa), JY500_RS15910 (WP_206253775.1, 324 aa)
- TagJ, Type VI secretion system component TagJ/ImpE (COG4455): JY500_RS10425 (WP_206256301.1, 270 aa)
Not found in this genome: TssN (COG6047), TssO (COG6048), TagO (COG6040), Tai4 (COG6045), Tsi6 (COG6042), Tsi6 (COG6043), TsiV (COG6046), Tae4 (COG6044), VasL (COG6041)
